Organism: Sphingobacterium alimentarium. Proteins placed by automatic annotation (unreviewed entries).

Sub-pathway: UDP-alpha-D-glucuronate from UDP-alpha-D-glucose
Step 1 of 1: UDP-glucose 6-dehydrogenase (EC 1.1.1.22). Genes: EDC17_103213 (A0A4R3VRH3), EDC17_103326 (A0A4R3VW54)
  UDP-alpha-D-glucose + 2 NAD(+) + H2O = UDP-alpha-D-glucuronate + 2 NADH + 3 H(+) [RHEA:23596]

Pathway: UDP-alpha-D-glucuronate biosynthesis (nucleotide-sugar biosynthesis) in Sphingobacterium alimentarium.
